Target: TRABD2A
Organism: Homo sapiens
Evidence: text mining, prediction, high-throughput screens or automatic expansion of pathway diagrams; not curated as such by hand
Identifier: Q86V40
Protein name: Metalloprotease TIKI1

Text-mined or predicted regulation:
1. Transcription factors without a cited paper, each regulates transcription of TRABD2A: CEBPA, CTCF, EGR1, ESR1, ETS1, FOS, FOXA1, HNF4A, STAT1, TFAP2C [PAZAR, DoRothEA confidence D]; E2F1 [PAZAR, ReMap, DoRothEA confidence B]; MAF, NFKB1, STAT5B, TCF4, ZNF318 [ReMap, DoRothEA confidence D]; RUNX1 [HOCOMOCO, PAZAR, DoRothEA confidence C]; SPIB [ARACNe-GTEx, ReMap, DoRothEA confidence C]